Sphingolipid metabolism - Mesorhizobium jarvisii
KEGG pathway mjr00600
Organism: Mesorhizobium jarvisii (Prokaryotes > Bacteria > Alphaproteobacteria > Mesorhizobium)
The steps and any description are KEGG's general ones. This genome's genes are matched to them by orthology.
Class: Metabolism > Lipid metabolism

Reactions
  Digalactosylceramide => Galactosylceramide. Digalactosylceramide + H2O <=> Galactosylceramide + D-Galactose (R04019, EC 3.2.1.22). Catalysed by alpha-galactosidase: EB229_12470, EB229_12495.
  alpha-D-Galactosyl-(1->4)-beta-D-galactosyl-(1->4)-beta-D-glucosyl-(1<->1)-ceramide => Lactosylceramide. alpha-D-Galactosyl-(1->4)-beta-D-galactosyl-(1->4)-beta-D-glucosyl-(1<->1)-ceramide + H2O <=> D-Galactose + Lactosylceramide (R03618, EC 3.2.1.22). Catalysed by alpha-galactosidase: EB229_12470, EB229_12495.

Other genes on the map
  EB229_34140: glycosyltransferase [K29114; EC 2.4.1.-]
